CMP-3-deoxy-D-manno-octulosonate biosynthesis in Indolivaga alginatilytica

Class: Nucleotide-sugar biosynthesis. Proteins placed by automatic annotation (unreviewed entries).

Sub-pathway: CMP-3-deoxy-D-manno-octulosonate from 3-deoxy-D-manno-octulosonate and CTP
Step 1 of 1: 3-deoxy-manno-octulosonate cytidylyltransferase (EC 2.7.7.38). Genes: kdsB (CLV62_11166, A0A2V3PNM0)
  3-deoxy-alpha-D-manno-oct-2-ulosonate + CTP = CMP-3-deoxy-beta-D-manno-octulosonate + diphosphate [RHEA:23448]
